N-acetylneuraminate degradation in Jiangella asiatica

Class: Amino-sugar metabolism. Proteins placed by automatic annotation (unreviewed entries).

Sub-pathway: D-fructose 6-phosphate from N-acetylneuraminate
Step 3 of 5: N-acylglucosamine-6-phosphate 2-epimerase (EC 5.1.3.9). Genes: E1269_22140 (A0A4R5CWN2)
  an N-acyl-D-glucosamine 6-phosphate = an N-acyl-D-mannosamine 6-phosphate [RHEA:23932]
